Pathway: Lysosome - Myotis daubentonii (Daubenton's bat)
KEGG pathway mdt04142
Organism: Myotis daubentonii (Daubenton's bat) (Eukaryotes > Animals > Mammals > Chiroptera)
Genes are placed on KEGG's reference pathway by orthology. The organism may not use every step.
Class: Cellular Processes > Transport and catabolism

[Genes]
PIKFYVE (132238177): 1-phosphatidylinositol 3-phosphate 5-kinase isoform X1 [K00921; EC 2.7.1.150]
LIPA (132214980): lysosomal acid lipase/cholesteryl ester hydrolase [K01052; EC 3.1.1.13]
PPT1 (132231250): palmitoyl-protein thioesterase [K01074; EC 3.1.2.22]
PPT2 (132237715): palmitoyl-protein thioesterase [K01074; EC 3.1.2.22]
NAGPA (132233051): N-acetylglucosamine-1-phosphodiester alpha-N-acetylglucosaminidase [K01125; EC 3.1.4.45]
GALNS (132217078): N-acetylgalactosamine-6-sulfatase [K01132; EC 3.1.6.4]
ARSA (132226828): arylsulfatase A [K01134; EC 3.1.6.8]
ARSB (132233490): arylsulfatase B [K01135; EC 3.1.6.12]
IDS (132224773): iduronate 2-sulfatase [K01136; EC 3.1.6.13]
GNS (132227870): N-acetylglucosamine-6-sulfatase [K01137; EC 3.1.6.14]
DNASE2B (132230898): deoxyribonuclease II [K01158; EC 3.1.22.1]
DNASE2 (132234921): deoxyribonuclease II [K01158; EC 3.1.22.1]
NEU1 (132237701): sialidase-1 [K01186; EC 3.2.1.18]
GLA (132224687): alpha-galactosidase [K01189; EC 3.2.1.22]
MANBA (132215683): beta-mannosidase [K01192; EC 3.2.1.25]
GUSB (132233144): beta-glucuronidase [K01195; EC 3.2.1.31]
SPAM1 (132211329): hyaluronoglucosaminidase [K01197; EC 3.2.1.35]
HYAL4 (132211417): hyaluronoglucosaminidase [K01197; EC 3.2.1.35]
HYAL2 (132215825): hyaluronoglucosaminidase [K01197; EC 3.2.1.35]
HYAL3 (132215831): hyaluronoglucosaminidase [K01197; EC 3.2.1.35]
HYAL1 (132215832): hyaluronoglucosaminidase [K01197; EC 3.2.1.35]
GBA1 (132221166): glucosylceramidase [K01201; EC 3.2.1.45]
GALC (132230799): galactosylceramidase [K01202; EC 3.2.1.46]
NAGA (132225822): alpha-N-acetylgalactosaminidase [K01204; EC 3.2.1.49]
NAGLU (132218654): alpha-N-acetylglucosaminidase [K01205; EC 3.2.1.50]
FUCA1 (132231533): alpha-L-fucosidase [K01206; EC 3.2.1.51]
FUCA2 (132236952): alpha-L-fucosidase [K01206; EC 3.2.1.51]
IDUA (132222710): L-iduronidase [K01217; EC 3.2.1.76]
CTSC (132240694): cathepsin C [K01275; EC 3.4.14.1]
TPP1 (132240914): tripeptidyl-peptidase I [K01279; EC 3.4.14.9]
132241184: cathepsin G [K01319; EC 3.4.21.20]
CTSB (132235362): cathepsin B [K01363; EC 3.4.22.1]
CTSH (132222736): cathepsin H [K01366; EC 3.4.22.16]
CTSS (132221275): cathepsin S [K01368; EC 3.4.22.27]
LGMN (132230317): legumain [K01369; EC 3.4.22.34]
CTSK (132220677): cathepsin K [K01371; EC 3.4.22.38]
CTSF (132241367): cathepsin F [K01373; EC 3.4.22.41]
CTSD (132241816): cathepsin D [K01379; EC 3.4.23.5]
CTSE (132220434): cathepsin E [K01382; EC 3.4.23.34]
AGA (132228767): N4-(beta-N-acetylglucosaminyl)-L-asparaginase [K01444; EC 3.5.1.26]
ATP6V1H (132219561): V-type H+-transporting ATPase subunit H [K02144]
ATP6V1A (132230405): V-type H+-transporting ATPase subunit A [K02145; EC 7.1.2.2]
ATP6V0D1 (132217471): V-type H+-transporting ATPase subunit d [K02146]
ATP6V0D2 (132219899): V-type H+-transporting ATPase subunit d [K02146]
ATP6V1B1 (132213232): V-type H+-transporting ATPase subunit B [K02147]
ATP6V1B2 (132234749): V-type H+-transporting ATPase subunit B [K02147]
ATP6V1C2 (132213641): V-type H+-transporting ATPase subunit C [K02148]
ATP6V1C1 (132219639): V-type H+-transporting ATPase subunit C [K02148]
ATP6V1D (132233064): V-type H+-transporting ATPase subunit D [K02149]
ATP6V1E2 (132213825): V-type H+-transporting ATPase subunit E [K02150]
ATP6V1E1 (132228229): V-type H+-transporting ATPase subunit E [K02150]
ATP6V1F (132242739): V-type H+-transporting ATPase subunit F [K02151]
ATP6V1G1 (132212339): V-type H+-transporting ATPase subunit G [K02152]
ATP6V1G3 (132222447): V-type H+-transporting ATPase subunit G [K02152]
132228294: V-type H+-transporting ATPase subunit G [K02152]
ATP6V1G2 (132237517): V-type H+-transporting ATPase subunit G [K02152]
ATP6V0E2 (132211164): V-type H+-transporting ATPase subunit e [K02153]
ATP6V0E1 (132235974): V-type H+-transporting ATPase subunit e [K02153]
ATP6V0A1 (132218649): V-type H+-transporting ATPase subunit a [K02154]
ATP6V0A2 (132221883): V-type H+-transporting ATPase subunit a [K02154]
TCIRG1 (132241318): V-type H+-transporting ATPase subunit a [K02154]
ATP6V0A4 (132242809): V-type H+-transporting ATPase subunit a [K02154]
ATP6V0C (132232954): V-type H+-transporting ATPase 16kDa proteolipid subunit [K02155]
ATP6V0B (132231187): V-type H+-transporting ATPase 21kDa proteolipid subunit [K03661]
ATP6AP1 (132225051): V-type H+-transporting ATPase S1 subunit [K03662]
LAMTOR3 (132215818): ragulator complex protein LAMTOR3 [K04370]
CLTA (132212144): clathrin light chain A [K04644]
CLTB (132235602): clathrin light chain B [K04645]
CLTC (132218523): clathrin heavy chain [K04646]
MCOLN1 (132234619): mucolipin 1 [K04992]
MCOLN2 (132230889): mucolipin 2 [K04993]
CLCN7 (132232894): chloride channel 7 [K05016]
TLR3 (132228731): toll-like receptor 3 [K05401]
TLR7 (132223823): toll-like receptor 7 [K05404]
ABCA2 (132212624): ATP-binding cassette, subfamily A (ABC1), member 2 [K05642]
ABCA5 (132219029): ATP-binding cassette, subfamily A (ABC1), member 5 [K05648]
ABCB9 (132222032): ATP-binding cassette, subfamily B (MDR/TAP), member 9 [K05656]
PLA2G15 (132217439): lysophospholipase III [K06129; EC 3.1.1.5]
CD63 (132227717): CD63 antigen [K06497]
CD68 (132218062): CD68 antigen [K06501]
LAMP2 (132224208): lysosomal-associated membrane protein 1/2 [K06528]
LAMP1 (132228561): lysosomal-associated membrane protein 1/2 [K06528]
132233092: CD164 antigen [K06546]
CD164 (132237013): CD164 antigen [K06546]
LAMP3 (132230150): lysosomal-associated membrane protein 3 [K06562]
IGF2R (132236724): insulin-like growth factor 2 receptor [K06564]
MTOR (132231688): serine/threonine-protein kinase mTOR [K07203; EC 2.7.11.1]
RPTOR (132219190): regulatory associated protein of mTOR [K07204]
RAB7A (132239852): Ras-related protein Rab-7A [K07897; EC 3.6.5.2]
ARL8B (132215784): ADP-ribosylation factor-like protein 8 [K07955]
ARL8A (132222646): ADP-ribosylation factor-like protein 8 [K07955]
SLC2A6 (132212533): MFS transporter, SP family, solute carrier family 2 (facilitated glucose transporter), member 6 [K08144]
GNPTAB (132227115): UDP-N-acetylglucosamine-lysosomal-enzyme [K08239; EC 2.7.8.17]
MLST8 (132232939): target of rapamycin complex subunit LST8 [K08266]
BLOC1S4 (132221749): biogenesis of lysosome-related organelles complex 1 subunit 4 [K08366]
STX17 (132212206): syntaxin 17 [K08491]
SNAP29 (132222130): synaptosomal-associated protein 29 [K08509]
VAMP8 (132213143): vesicle-associated membrane protein 8 [K08512]
132217255: vesicle-associated membrane protein 7 [K08515]
VAMP7 (132224926): vesicle-associated membrane protein 7 [K08515]
NAPSA (132216206): napsin-A [K08565; EC 3.4.23.-]
CTSZ (132239193): cathepsin X [K08568; EC 3.4.18.1]
CTSW (132241393): cathepsin W [K08569; EC 3.4.22.-]
TFE3 (132224944): transcription factor E3 isoform X1 [K09105]
MITF (132215204): microphthalmia-associated transcription factor isoform X1 [K09455]
GNPTG (132232890): N-acetylglucosamine-1-phosphate transferase, gamma subunit [K10087]
M6PR (132227254): cation-dependent mannose-6-phosphate receptor [K10089]
TWF2 (132215785): toll-like receptor 9 [K10161]
TLR8 (132223844): toll-like receptor 8 [K10170]
HGSNAT (132228587): heparan-alpha-glucosaminide N-acetyltransferase [K10532; EC 2.3.1.78]
TELO2 (132232896): telomere length regulation protein [K11137]
AP2A1 (132216181): AP-2 complex subunit alpha [K11824]
AP2A2 (132241789): AP-2 complex subunit alpha [K11824]
AP2B1 (132218790): AP-2 complex subunit beta-1 [K11825]
132230694: AP-2 complex subunit beta-1 [K11825]
AP2M1 (132230170): AP-2 complex subunit mu-1 [K11826]
AP2S1 (132216679): AP-2 complex subunit sigma-1 [K11827]
SLC17A5 (132237150): MFS transporter, ACS family, solute carrier family 17 (sodium-dependent inorganic phosphate cotransporter), member 5 [K12301]
ENTPD4 (132234714): ectonucleoside triphosphate diphosphohydrolase 4 [K12305; EC 3.6.1.6]
MFSD8 (132235542): MFS transporter, DHA1 family, ceroid-lipofuscinosis neuronal protein 7 [K12307]
GLB1 (132215644): beta-galactosidase [K12309; EC 3.2.1.23]
CTBS (132230895): di-N-acetylchitobiase [K12310; EC 3.2.1.-]
MAN2B1 (132234905): lysosomal alpha-mannosidase [K12311; EC 3.2.1.24]
GAA (132219178): lysosomal alpha-glucosidase [K12316; EC 3.2.1.20]
SLC11A1 (132238223): natural resistance-associated macrophage protein 1 [K12347]
ASAH1 (132228710): acid ceramidase [K12348; EC 3.5.1.23]
SMPD1 (132240906): sphingomyelin phosphodiesterase [K12350; EC 3.1.4.12]
CLN6 (132235184): ceroid-lipofuscinosis neuronal protein 6 [K12359]
CLN8 (132228780): ceroid-lipofuscinosis neuronal protein 8 [K12360]
HEXA (132212362): hexosaminidase [K12373; EC 3.2.1.52]
HEXB (132233529): hexosaminidase [K12373; EC 3.2.1.52]
PSAP (132214856): saposin [K12382]
PSAPL1 (132221830): saposin [K12382]
132225816: ganglioside GM2 activator [K12383]
GM2A (132235865): ganglioside GM2 activator [K12383]
SCARB2 (132217609): lysosome membrane protein 2 [K12384]
CTNS (132218202): cystinosin [K12386]
LAPTM4A (132213614): lysosomal-associated transmembrane protein [K12387]
LAPTM4B (132219692): lysosomal-associated transmembrane protein [K12387]
LAPTM5 (132231410): lysosomal-associated transmembrane protein [K12387]
SORT1 (132221361): sortilin [K12388]
CLN3 (132232816): battenin [K12389]
CLN5 (132228453): ceroid-lipofuscinosis neuronal protein 5 [K12390]
AP1G1 (132217378): AP-1 complex subunit gamma-1 [K12391]
AP1G2 (132240720): AP-1 complex subunit gamma-1 [K12391]
AP1B1 (132222006): AP-1 complex subunit beta-1 [K12392]
AP1M1 (132234876): AP-1 complex subunit mu [K12393]
AP1M2 (132235055): AP-1 complex subunit mu [K12393]
AP1S2 (132224245): AP-1 complex subunit sigma 1/2 [K12394]
AP1S1 (132233242): AP-1 complex subunit sigma 1/2 [K12394]
AP1S3 (132238292): AP-1 complex subunit sigma-3 [K12395]
AP3D1 (132235246): AP-3 complex subunit delta [K12396]
AP3B2 (132223071): AP-3 complex subunit beta [K12397]
AP3B1 (132233497): AP-3 complex subunit beta [K12397]
AP3M1 (132214808): AP-3 complex subunit mu [K12398]
AP3M2 (132228609): AP-3 complex subunit mu [K12398]
AP3S2 (132222830): AP-3 complex subunit sigma [K12399]
AP3S1 (132233333): AP-3 complex subunit sigma [K12399]
132237497: AP-3 complex subunit sigma [K12399]
AP4E1 (132237227): AP-4 complex subunit epsilon-1 [K12400]
AP4B1 (132220890): AP-4 complex subunit beta-1 [K12401]
AP4M1 (132233288): AP-4 complex subunit mu-1 [K12402]
AP4S1 (132241402): AP-4 complex subunit sigma-1 [K12403]
GGA3 (132219086): ADP-ribosylation factor-binding protein GGA [K12404]
GGA1 (132226997): ADP-ribosylation factor-binding protein GGA [K12404]
GGA2 (132232660): ADP-ribosylation factor-binding protein GGA [K12404]
CTSA (132239882): cathepsin A (carboxypeptidase C) [K13289; EC 3.4.16.5]
NPC2 (132231447): Niemann-Pick C2 protein [K13443]
SUMF1 (132215778): formylglycine-generating enzyme [K13444; EC 1.8.3.7]
TPCN2 (132241303): two pore calcium channel protein 2 [K14077]
SLC36A1 (132235867): solute carrier family 36 (proton-coupled amino acid transporter) [K14209]
SLC36A2 (132235872): solute carrier family 36 (proton-coupled amino acid transporter) [K14209]
SLC36A3 (132236165): solute carrier family 36 (proton-coupled amino acid transporter) [K14209]
SLC36A4 (132240669): solute carrier family 36 (proton-coupled amino acid transporter) [K14209]
ACP5 (132235015): tartrate-resistant acid phosphatase type 5 [K14379; EC 3.1.3.2]
ACP2 (132241200): lysosomal acid phosphatase [K14410; EC 3.1.3.2]
SLC15A4 (132221958): solute carrier family 15 (peptide/histidine transporter), member 3/4 [K14638]
SLC15A3 (132241586): solute carrier family 15 (peptide/histidine transporter), member 3/4 [K14638]
SLC38A9 (132233801): solute carrier family 38 (sodium-coupled neutral amino acid transporter), member 9 [K14995]
SLC29A3 (132214859): solute carrier family 29 (equilibrative nucleoside transporter), member 1/2/3 [K15014]
SLC29A1 (132237280): solute carrier family 29 (equilibrative nucleoside transporter), member 1/2/3 [K15014]
SLC29A2 (132241373): solute carrier family 29 (equilibrative nucleoside transporter), member 1/2/3 [K15014]
TFEB (132237338): transcription factor EB [K15590]
AKT1S1 (132216220): proline-rich AKT1 substrate 1 [K16184]
RRAGA (132211889): Ras-related GTP-binding protein A/B [K16185]
RRAGB (132225048): Ras-related GTP-binding protein A/B [K16185]
132228476: Ras-related GTP-binding protein A/B [K16185]
RRAGC (132231277): Ras-related GTP-binding protein C/D [K16186]
RRAGD (132237083): Ras-related GTP-binding protein C/D [K16186]
BLOC1S2 (132214239): biogenesis of lysosome-related organelles complex 1 subunit 2 [K16750]
TPCN1 (132221972): two pore calcium channel protein 1 [K16896]
VPS26A (132214886): vacuolar protein sorting-associated protein 26A/B [K18466]
VPS26B (132221695): vacuolar protein sorting-associated protein 26A/B [K18466]
VPS29 (132222079): vacuolar protein sorting-associated protein 29 [K18467]
VPS35 (132217629): vacuolar protein sorting-associated protein 35 [K18468]
AP5B1 (132241404): AP-5 complex subunit beta-1 [K19022]
AP5Z1 (132236038): AP-5 complex subunit zeta-1 [K19025]
SPG11 (132238115): spatacsin [K19026]
ZFYVE26 (132232888): zinc finger FYVE domain-containing protein 26 [K19027]
LITAF (132233089): lipopolysaccharide-induced tumor necrosis factor-alpha factor [K19363]
VPS13A (132212014): vacuolar protein sorting-associated protein 13A/C [K19525]
VPS13C (132236210): vacuolar protein sorting-associated protein 13A/C [K19525]
SNAPIN (132221153): SNARE-associated protein Snapin [K20002]
OSBPL2 (132239167): oxysterol-binding protein-related protein 1/2 [K20174]
OSBPL1A (132240069): oxysterol-binding protein-related protein 1/2 [K20174]
VPS11 (132240469): vacuolar protein sorting-associated protein 11 [K20179]
VPS16 (132239427): vacuolar protein sorting-associated protein 16 [K20180]
VPS18 (132211169): vacuolar protein sorting-associated protein 18 [K20181]
VPS33A (132221835): vacuolar protein sorting-associated protein 33A [K20182]
VPS39 (132238643): Vam6/Vps39-like protein vacuolar protein sorting-associated protein 39 [K20183]
VPS41 (132211144): vacuolar protein sorting-associated protein 41 [K20184]
BLOC1S1 (132227718): biogenesis of lysosome-related organelles complex 1 subunit 1 [K20185]
BLOC1S6 (132237725): biogenesis of lysosome-related organelles complex 1 subunit 6 [K20188]
DTNBP1 (132230742): dysbindin [K20189]
LAMTOR1 (132240865): ragulator complex protein LAMTOR1 [K20397]
LAMTOR2 (132221147): ragulator complex protein LAMTOR2 [K20398]
LAMTOR4 (132233279): ragulator complex protein LAMTOR4 [K20399]
DEPTOR (132219576): DEP domain-containing mTOR-interacting protein [K20402]
TTI1 (132239609): TELO2-interacting protein 1 [K20403]
OSBP (132241119): oxysterol-binding protein 1 [K20456]
OSBPL7 (132218903): oxysterol-binding protein-related protein 3/6/7 [K20463]
OSBPL6 (132238479): oxysterol-binding protein-related protein 3/6/7 [K20463]
OSBPL3 (132243041): oxysterol-binding protein-related protein 3/6/7 [K20463]
OSBPL5 (132241792): oxysterol-binding protein-related protein 5 [K20464]
KXD1 (132234799): KxDL motif-containing protein 1 [K20818]
BORCS5 (132227299): BLOC-1 related complex subunit 5 [K20819]
BORCS6 (132218036): BLOC-1 related complex subunit 6 [K20820]
BORCS7 (132214305): BLOC-1 related complex subunit 7 [K20821]
BORCS8 (132234777): BLOC-1 related complex subunit 8 [K20822]
SLC11A2 (132227600): natural resistance-associated macrophage protein 2 [K21398]
FIG4 (132237004): phosphatidylinositol 3,5-bisphosphate 5-phosphatase [K22913; EC 3.1.3.-]
PLEKHM1 (132218769): pleckstrin homology domain-containing family M member 1 [K23282]
OSTM1 (132237021): osteopetrosis-associated transmembrane protein 1 (chloride channel 7 beta subunit) [K23863]
DMXL1 (132233328): rabconnectin-3a [K24155]
DMXL2 (132237192): rabconnectin-3a [K24155]
ROGDI (132233049): protein rogdi [K24628]
WDR7 (132239626): rabconnectin-3b [K24738]
TMEM175 (132222853): TMEM175 potassium channel family protein [K24915]
NCOA7 (132236860): nuclear receptor coactivator 7 [K25442]
LYSET (132230266): lysosomal enzyme trafficking factor isoform X1 [K26747]
GPR155 (132238516): lysosomal cholesterol signaling protein [K28455]
